Organism: Candidatus Sulfurimonas baltica. Proteins placed by automatic annotation (unreviewed entries).

Sub-pathway: D-glyceraldehyde 3-phosphate and glycerone phosphate from D-glucose
Step 2 of 4: glucose-6-phosphate isomerase (EC 5.3.1.9). Genes: pgi (HUE88_02970, A0A7S7LW79), pgi (HUE88_11980, A0A7S7RM56)
  alpha-D-glucose 6-phosphate = beta-D-fructose 6-phosphate [RHEA:11816]
Step 3 of 4: 6-phosphofructokinase (EC 2.7.1.11). Genes: HUE88_11970 (A0A7S7LV15)
  beta-D-fructose 6-phosphate + ATP = beta-D-fructose 1,6-bisphosphate + ADP + H(+) [RHEA:16109]
Step 4 of 4: fructose-bisphosphate aldolase (EC 4.1.2.13). Genes: fbaA (HUE88_10430, A0A7S7RLV7)
  beta-D-fructose 1,6-bisphosphate = D-glyceraldehyde 3-phosphate + dihydroxyacetone phosphate [RHEA:14729]

Sub-pathway: D-glyceraldehyde 3-phosphate from glycerone phosphate
Step 1 of 1: triose-phosphate isomerase (EC 5.3.1.1). Genes: HUE88_01725 (A0A7S7LVT1)
  D-glyceraldehyde 3-phosphate = dihydroxyacetone phosphate [RHEA:18585]

Sub-pathway: pyruvate from D-glyceraldehyde 3-phosphate
Step 2 of 5: phosphoglycerate kinase (EC 2.7.2.3). Genes: pgk (HUE88_01720, A0A7S7LVX0)
  (2R)-3-phosphoglycerate + ATP = (2R)-3-phospho-glyceroyl phosphate + ADP [RHEA:14801]
Step 3 of 5: phosphoglycerate mutase (2,3-diphosphoglycerate-dependent) (EC 5.4.2.11); phosphoglycerate mutase (2,3-diphosphoglycerate-independent) (EC 5.4.2.12). Genes: gpmI (HUE88_02190, A0A7S7LWB6)
  (2R)-2-phosphoglycerate = (2R)-3-phosphoglycerate [RHEA:15901]
Step 4 of 5: phosphopyruvate hydratase (EC 4.2.1.11). Genes: eno (HUE88_13230, A0A7S7LV81)
  (2R)-2-phosphoglycerate = phosphoenolpyruvate + H2O [RHEA:10164]
Step 5 of 5: pyruvate kinase (EC 2.7.1.40). Genes: pyk (HUE88_11670, A0A7S7RM35)
  pyruvate + ATP = phosphoenolpyruvate + ADP + H(+) [RHEA:18157]

Pathway: glycolysis (carbohydrate degradation) in Candidatus Sulfurimonas baltica.
